Organism: Nitrosomonas nitrosa. Proteins placed by automatic annotation (unreviewed entries).

Member: dTDP-4-dehydrorhamnose 3,5-epimerase (EC 5.1.3.13). Genes: SAMN05421880_11649 (A0A1I4QTX1)
  dTDP-4-dehydro-6-deoxy-alpha-D-glucose = dTDP-4-dehydro-beta-L-rhamnose [RHEA:16969]
Member: dTDP-4-dehydrorhamnose reductase (EC 1.1.1.133). Genes: SAMN05421880_10612 (A0A1I4MY70)
  dTDP-beta-L-rhamnose + NADP(+) = dTDP-4-dehydro-beta-L-rhamnose + NADPH + H(+) [RHEA:21796]

Pathway: dTDP-L-rhamnose biosynthesis (carbohydrate biosynthesis) in Nitrosomonas nitrosa.
